# Phenylalanine metabolism - Rhizobium croatiense
KEGG pathway rct00360
Organism: Rhizobium croatiense (Prokaryotes > Bacteria > Alphaproteobacteria > Rhizobium)
The steps and any description are KEGG's general ones. This genome's genes are matched to them by orthology.
Class: Metabolism > Amino acid metabolism

Reactions:
* trans-Cinnamate => cis-3-(3-Carboxyethenyl)-3,5-cyclohexadiene-1,2-diol. trans-Cinnamate + Oxygen + NADH + H+ <=> cis-3-(3-Carboxyethenyl)-3,5-cyclohexadiene-1,2-diol + NAD+ (R06783, EC 1.14.12.19). Catalysed by 3-phenylpropionate/trans-cinnamate dioxygenase ferredoxin reductase component: PYR68_05160.
* 5-Carboxy-2-pentenoyl-CoA => (3S)-3-Hydroxyadipyl-CoA. 5-Carboxy-2-pentenoyl-CoA + H2O <=> (3S)-3-Hydroxyadipyl-CoA (R06942, EC 4.2.1.17). Catalysed by enoyl-CoA hydratase: PYR68_21515.
* (3S)-3-Hydroxyadipyl-CoA => 3-Oxoadipyl-CoA. (3S)-3-Hydroxyadipyl-CoA + NAD+ <=> 3-Oxoadipyl-CoA + NADH + H+ (R06941, EC 1.1.1.157). Catalysed by 3-hydroxybutyryl-CoA dehydrogenase: PYR68_17850, PYR68_20050.
* Phenylpropanoate => cis-3-(Carboxy-ethyl)-3,5-cyclo-hexadiene-1,2-diol. Phenylpropanoate + Oxygen + NADH + H+ <=> cis-3-(Carboxy-ethyl)-3,5-cyclo-hexadiene-1,2-diol + NAD+ (R06782, EC 1.14.12.19). Catalysed by 3-phenylpropionate/trans-cinnamate dioxygenase ferredoxin reductase component: PYR68_05160.
* Phenylpyruvate <=> L-Phenylalanine. L-Phenylalanine + 2-Oxoglutarate <=> Phenylpyruvate + L-Glutamate (R00694, EC 2.6.1.1, 2.6.1.9). Catalysed by aspartate aminotransferase: PYR68_13375; histidinol-phosphate aminotransferase: PYR68_05090, hisC (PYR68_17935), hisC (PYR68_19060).
* Phenylpyruvate => 2-Hydroxyphenylacetate. Phenylpyruvate + Oxygen <=> 2-Hydroxyphenylacetate + CO2 (R01372, EC 1.13.11.27). Catalysed by 4-hydroxyphenylpyruvate dioxygenase: hppD (PYR68_07080).
* D-Phenylalanine <=> Phenylpyruvate. D-Phenylalanine + 2-Oxoglutarate <=> Phenylpyruvate + D-Glutamate (R01582, EC 2.6.1.21). Catalysed by D-alanine transaminase: PYR68_08415.
* L-Phenylalanine => N-Acetyl-L-phenylalanine. Acetyl-CoA + L-Phenylalanine <=> CoA + N-Acetyl-L-phenylalanine (R00693, EC 2.3.1.53). Catalysed by L-phenylalanine/L-methionine N-acetyltransferase: PYR68_12615.
* L-Phenylalanine => L-Tyrosine. Tetrahydrobiopterin + L-Phenylalanine + Oxygen <=> Dihydrobiopterin + L-Tyrosine + H2O (R01795, EC 1.14.16.1). Catalysed by phenylalanine-4-hydroxylase: PYR68_07065.
